Organism: Enterococcus saigonensis. Proteins placed by automatic annotation (unreviewed entries).

Sub-pathway: putrescine from N-carbamoylputrescine (transferase route)
Step 1 of 1: putrescine carbamoyltransferase (EC 2.1.3.6). Genes: ptcA (EsVE80_07540, A0A679IKP2)
  carbamoyl phosphate + putrescine = N-carbamoylputrescine + phosphate + H(+) [RHEA:21936]

Pathway: putrescine biosynthesis via agmatine pathway (amine and polyamine biosynthesis) in Enterococcus saigonensis.
